Integrated stress response (ISR) signaling pathway - Candidatus Enterovibrio altilux
KEGG pathway elux04156
Organism: Candidatus Enterovibrio altilux (Prokaryotes > Bacteria > other Gammaproteobacteria > Enterovibrio)
Genes are placed on KEGG's reference pathway by orthology. The organism may not use every step.
Class: Cellular Processes > Cell growth and death

## Genes
BTN50_0616: Chaperone protein HtpG [K04079]
BTN50_1579: tRNA-Met [K14230]
BTN50_1594: tRNA-Met [K14230]
BTN50_2129: tRNA-Met [K14230]
BTN50_2132: tRNA-Ile [K14230]
BTN50_2024: Chaperone protein DnaK [K04043]
BTN50_1023: Heat shock protein 60 family chaperone GroEL [K04077; EC 5.6.1.7]
